Pathway: Long-term depression - Enhydra lutris kenyoni (northern sea otter)
KEGG pathway elk04730
Organism: Enhydra lutris kenyoni (northern sea otter) (Eukaryotes > Animals > Mammals > Carnivora)
Projected from a reference pathway through KEGG orthologs, so not all of it need apply to this organism.
Class: Organismal Systems > Nervous system

[Interactions and regulation (reference wiring, genes placed by orthology)]
NOS1 is linked to GUCY1A1 group (GUCY1A1, GUCY1B1, 111153821 [GUCY1A], 111147095 [GUCY1B]) and 111140316 [HRAS]/111159984 [KRAS]/111143238 [NRAS] via Nitric oxide.
111140316 [HRAS]/111159984 [KRAS]/111143238 [NRAS] activates 111151941 [BRAF]/111144322 [RAF1]/111150582 [ARAF].
111151941 [BRAF]/111144322 [RAF1]/111150582 [ARAF] activates 111153158 [MAP2K1]/111161815 [MAP2K2].
111153158 [MAP2K1]/111161815 [MAP2K2] activates 111142759 [ERK]/111162236 [ERK].
111142759 [ERK]/111162236 [ERK] activates 111140157 [PLA2G4] group (111140157 [PLA2G4], 111140619 [PLA2G4], 111150782 [PLA2G4], 111160468 [PLA2G4], 111162039 [PLA2G4]).
111140157 [PLA2G4] group is linked to 111158087 [PRKCA]/111162208 [PRKCB]/111139613 [PRKCG] via Arachidonate.
111158087 [PRKCA]/111162208 [PRKCB]/111139613 [PRKCG] is linked to 111162543 [CACNA1A] via Calcium cation.
111162543 [CACNA1A] is linked to Calcium cation via 111158087 [PRKCA]/111162208 [PRKCB]/111139613 [PRKCG].
GUCY1A1 group is linked to PRKG1/PRKG2 via 3',5'-Cyclic GMP.
PRKG1/PRKG2 activates 111147449 [PPP1R17].
111147449 [PPP1R17] inhibits 111153735 [PPP2R1] group (111153735 [PPP2R1], 111160772 [PPP2R1], 111141024 [PPP2C], 111144543 [PPP2C]).
111153735 [PPP2R1] group inhibits 111153158 [MAP2K1]/111161815 [MAP2K2], 111142759 [ERK]/111162236 [ERK] and 111158087 [PRKCA]/111162208 [PRKCB]/111139613 [PRKCG].
111155139 [GRID2] is linked to L-Glutamate (relation type not given).
111147676 [GRM1] is linked to L-Glutamate (relation type not given).
111147676 [GRM1] activates GNAI3 group (GNAI3, 111146098 [GNA12], 111157367 [GNAO], 111142486 [GNAZ], 111142487 [GNAZ], 111143783 [GNAI], 111155312 [GNAI], 111141312 [GNAS], 111141614 [GNAS], 111158131 [GNA13]) and 111153498 [GNAQ]/111161857 [GNA11].
111153498 [GNAQ]/111161857 [GNA11] activates 111141432 [PLCB] group (111141432 [PLCB], 111141620 [PLCB], 111150005 [PLCB], 111162302 [PLCB]).
111141432 [PLCB] group is linked to 111158087 [PRKCA]/111162208 [PRKCB]/111139613 [PRKCG] via Diacylglycerol.
111141432 [PLCB] group is linked to ITPR1/ITPR2/ITPR3 via D-myo-Inositol 1,4,5-trisphosphate.
GNAI3 group activates 111140157 [PLA2G4] group.
111140968 [GRIA1]/111153762 [GRIA2]/111157250 [GRIA3] is linked to L-Glutamate (relation type not given).
111140968 [GRIA1]/111153762 [GRIA2]/111157250 [GRIA3] activates 111155370 [LYN].
111155370 [LYN] activates 111158087 [PRKCA]/111162208 [PRKCB]/111139613 [PRKCG].
111161376 [RYR1] is linked to Calcium cation and 111162543 [CACNA1A] via 111158087 [PRKCA]/111162208 [PRKCB]/111139613 [PRKCG].
111155453 [CRH]/111155462 [CRH] activates 111158111 [CRHR1].
111158111 [CRHR1] activates GNAI3 group.
111142036 [IGF1]/111142293 [IGF1] activates 111152643 [IGF1R].
111152643 [IGF1R] activates GNAI3 group.

[Genes]
111158087: protein kinase C alpha type isoform X1 [K02677; EC 2.7.11.13]
111140316: GTPase HRas isoform X1 [K02833]
111153735: serine/threonine-protein phosphatase 2A 65 kDa regulatory subunit A beta isoform isoform X1 [K03456]
111160772: serine/threonine-protein phosphatase 2A 65 kDa regulatory subunit A alpha isoform isoform X1 [K03456]
111162543: voltage-dependent calcium channel P/Q type alpha-1A [K04344]
111146098: guanine nucleotide-binding protein subunit alpha-12 isoform X1 [K04346]
111151941: serine/threonine-protein kinase B-raf isoform X1 [K04365; EC 2.7.11.1]
111144322: RAF proto-oncogene serine/threonine-protein kinase isoform X1 [K04366; EC 2.7.11.1]
111153158: dual specificity mitogen-activated protein kinase kinase 1 [K04368; EC 2.7.12.2]
111161815: dual specificity mitogen-activated protein kinase kinase 2 [K04369; EC 2.7.12.2]
111142759: mitogen-activated protein kinase 1 [K04371; EC 2.7.11.24]
111162236: LOW QUALITY PROTEIN: mitogen-activated protein kinase 3 [K04371; EC 2.7.11.24]
111141024: serine/threonine-protein phosphatase 2A catalytic subunit alpha isoform [K04382; EC 3.1.3.16]
111144543: serine/threonine-protein phosphatase 2A catalytic subunit beta isoform [K04382; EC 3.1.3.16]
111157367: guanine nucleotide-binding protein G(o) subunit alpha [K04534]
111142486: guanine nucleotide-binding protein G(z) subunit alpha [K04535]
111142487: guanine nucleotide-binding protein G(z) subunit alpha [K04535]
111158111: corticotropin releasing hormone receptor 1 [K04578]
111147676: metabotropic glutamate receptor 1 [K04603]
GNAI3 (111143343): guanine nucleotide-binding protein G(k) subunit alpha [K04630]
111143783: guanine nucleotide-binding protein G(i) subunit alpha-2 [K04630]
111155312: guanine nucleotide-binding protein G(i) subunit alpha-1 [K04630]
111141312: neuroendocrine secretory protein 55 [K04632]
111141614: LOW QUALITY PROTEIN: guanine nucleotide-binding protein G(s) subunit alpha isoforms XLas [K04632]
111153498: guanine nucleotide-binding protein G(q) subunit alpha [K04634]
111161857: guanine nucleotide-binding protein subunit alpha-11 [K04635]
111158131: guanine nucleotide-binding protein subunit alpha-13 isoform X1 [K04639]
ITPR1 (111144005): inositol 1,4,5-triphosphate receptor type 1 [K04958]
ITPR2 (111159979): inositol 1,4,5-triphosphate receptor type 2 [K04959]
ITPR3 (111152507): inositol 1,4,5-triphosphate receptor type 3 [K04960]
111161376: LOW QUALITY PROTEIN: ryanodine receptor 1 [K04961]
111152643: insulin-like growth factor 1 receptor [K05087; EC 2.7.10.1]
111140968: glutamate receptor 1 [K05197]
111153762: glutamate receptor 2 [K05198]
111157250: glutamate receptor 3 [K05199]
111155139: glutamate receptor delta-2 subunit [K05207]
111155453: corticoliberin [K05256]
111155462: corticoliberin [K05256]
111142036: insulin-like growth factor I isoform X1 [K05459]
111142293: insulin-like growth factor I [K05459]
111155370: tyrosine-protein kinase Lyn isoform X1 [K05854; EC 2.7.10.2]
111141432: 1-phosphatidylinositol 4,5-bisphosphate phosphodiesterase beta-1 [K05858; EC 3.1.4.11]
111141620: 1-phosphatidylinositol 4,5-bisphosphate phosphodiesterase beta-4 isoform X1 [K05858; EC 3.1.4.11]
111150005: 1-phosphatidylinositol 4,5-bisphosphate phosphodiesterase beta-3 isoform X1 [K05858; EC 3.1.4.11]
111162302: 1-phosphatidylinositol 4,5-bisphosphate phosphodiesterase beta-2 isoform X1 [K05858; EC 3.1.4.11]
PRKG1 (111145213): cGMP-dependent protein kinase 1 isoform X1 [K07376; EC 2.7.11.12]
111159984: GTPase KRas isoform X1 [K07827]
111143238: GTPase NRas [K07828]
111147449: protein phosphatase 1 regulatory subunit 17 [K08067]
111150582: serine/threonine-protein kinase A-Raf isoform X1 [K08845; EC 2.7.11.1]
111153821: LOW QUALITY PROTEIN: guanylate cyclase soluble subunit alpha-2 [K12318; EC 4.6.1.2]
GUCY1A1 (111155838): guanylate cyclase soluble subunit alpha-3 [K12318; EC 4.6.1.2]
111147095: LOW QUALITY PROTEIN: guanylate cyclase soluble subunit beta-2-like [K12319; EC 4.6.1.2]
GUCY1B1 (111154115): guanylate cyclase soluble subunit beta-1 [K12319; EC 4.6.1.2]
NOS1 (111156411): nitric oxide synthase, brain [K13240; EC 1.14.13.39]
111140157: LOW QUALITY PROTEIN: cytosolic phospholipase A2 epsilon [K16342; EC 3.1.1.4]
111140619: cytosolic phospholipase A2 delta [K16342; EC 3.1.1.4]
111150782: cytosolic phospholipase A2 [K16342; EC 3.1.1.4]
111160468: cytosolic phospholipase A2 zeta [K16342; EC 3.1.1.4]
111162039: cytosolic phospholipase A2 beta-like isoform X1 [K16342; EC 3.1.1.4]
PRKG2 (111149130): cGMP-dependent protein kinase 2 isoform X1 [K19477; EC 2.7.11.12]
111162208: protein kinase C beta type isoform X1 [K19662; EC 2.7.11.13]
111139613: protein kinase C gamma type [K19663; EC 2.7.11.13]
